Pathway: Phenylalanine, tyrosine and tryptophan biosynthesis - Paenibacillus amylolyticus
KEGG pathway pamy00400
Organism: Paenibacillus amylolyticus (Prokaryotes > Bacteria > Bacilli > Paenibacillus)
Derived from the reference map by orthology, which does not show that the pathway is active here.
Class: Metabolism > Amino acid metabolism

[Reactions]
- Phosphoenolpyruvate + D-Erythrose 4-phosphate => 2-Dehydro-3-deoxy-D-arabino-heptonate 7-phosphate. Phosphoenolpyruvate + D-Erythrose 4-phosphate + H2O <=> 2-Dehydro-3-deoxy-D-arabino-heptonate 7-phosphate + Orthophosphate (R01826, EC 2.5.1.54). Catalysed by 3-deoxy-7-phosphoheptulonate synthase: aroF (V6668_09260).
- Shikimate 3-phosphate <=> 5-O-(1-Carboxyvinyl)-3-phosphoshikimate. Phosphoenolpyruvate + Shikimate 3-phosphate <=> Orthophosphate + 5-O-(1-Carboxyvinyl)-3-phosphoshikimate (R03460, EC 2.5.1.19). Catalysed by 3-phosphoshikimate 1-carboxyvinyltransferase: aroA (V6668_20595).
- Indoleglycerol phosphate <=> L-Tryptophan. L-Serine + Indoleglycerol phosphate <=> L-Tryptophan + D-Glyceraldehyde 3-phosphate + H2O (R02722, EC 4.2.1.20). Catalysed by tryptophan synthase beta chain: trpB (V6668_18975).
- Chorismate <=> Prephenate (R01715, EC 5.4.99.5). Catalysed by chorismate mutase: V6668_23690.
- Indoleglycerol phosphate <=> Indole. Indoleglycerol phosphate <=> Indole + D-Glyceraldehyde 3-phosphate (R02340, EC 4.2.1.20). Catalysed by tryptophan synthase beta chain: trpB.
- Indole => L-Tryptophan. L-Serine + Indole <=> L-Tryptophan + H2O (R00674, EC 4.2.1.20). Catalysed by tryptophan synthase beta chain: trpB.
